fatty acid β-oxidation II (peroxisome)

Organism: Panicum hallii
Source: PhalliiCyc enzyme list, placed on PMN pathways by enzyme name (computationally predicted pathway/genome database)

Identifier: PWY-5136
Synonyms: fatty acid β-oxidation II (plants)
Pathway class: Fatty Acid Degradation
Part of: superpathway of glyoxylate cycle and fatty acid degradation
Linked pathways: a (2E)-2-enoyl-CoA -> fatty acid β-oxidation III (unsaturated, odd number); a 2,3,4-saturated (3S)-3-hydroxyacyl-CoA -> unsaturated, even numbered fatty acid β-oxidation
Evidence in the reference record: computational

Summary (from the reference record of this pathway):
The major site for fatty acid β-oxidation in animal cells is the mitochondrion. In plant cells, on the other side, the major sites are the peroxisome and glyoxysome (a specialized peroxisome found only in germinating seeds). The mitochondrion is also active, but is most likely reponsible only for degradation of branched-chain fatty acids. Another major difference lies in the structure of the enzymes. In animal mitochondria each enzyme of β-oxidation is a separate soluble protein. In contrast, plant peroxisomes and glyoxysomes contain multifunctional proteins (MFP) that catalyze multiple steps of the pathway. The main biochemical difference between the animal and bacterial β-oxidation pathway (see fatty acid β-oxidation I (generic)) and the plant peroxisomal counterpart lies in the first step, which converts an acyl-CoA to a (2E)-2-enoyl-CoA. In bacteria or animal mitochondria, this reaction is catalyzed by acyl-CoA dehydrogenase. The electrons removed by the oxidation pass through the respiratory chain to oxygen, generating water as the final product. In plant peroxisomes, this reaction is catalyzed by short-chain acyl-CoA oxidase. The electrons pass directly to oxygen and produce hydrogen peroxide, which is immediately cleaved by peroxisomal catalases. It is still debated whether fatty acids are activated to acyl-CoAs prior or after their transportation into peroxisomes. Two peroxisomal acyl-CoA synthetases have been recently identified and characterized from Arabidopsis thaliana [PMID 12366803]. Both enzymes are able to activate the full spectrum of fatty acids naturally found in the seed, and both genes are strongly induced during seed germination. These observations suggest that the two peroxisomal enzymes are involved in the fatty acid β-oxidation pathway.

Reaction steps:
1. a 2,3,4-saturated fatty acid + coenzyme A + ATP => a 2,3,4-saturated fatty acyl CoA + diphosphate + AMP (EC 6.2.1; ACYLCOASYN-RXN)
   no enzyme is linked to this step in the database
2. a 2,3,4-saturated fatty acyl CoA + dioxygen => a (2E)-2-enoyl-CoA + hydrogen peroxide (EC 1.3.3.6; RXN-11026)
   enzyme: acyl-CoA oxidase, encoded by Pahal.4G358000, Pahal.3G132200, Pahal.3G132400, Pahal.5G482700, Pahal.8G228000, Pahal.4G198000, Pahal.4G317200
3. a (2E)-2-enoyl-CoA + H2O <=> a 2,3,4-saturated (3S)-3-hydroxyacyl-CoA (EC 4.2.1.17; ENOYL-COA-HYDRAT-RXN)
   enzyme: enoyl-CoA hydratase, encoded by Pahal.5G157000, Pahal.5G349700, Pahal.3G313100, Pahal.1G109100, Pahal.1G109200
4. a 2,3,4-saturated (3S)-3-hydroxyacyl-CoA + NAD+ <=> a 2,3,4-saturated 3-oxoacyl-CoA + NADH + H+ (EC 1.1.1.35; OHACYL-COA-DEHYDROG-RXN)
   no enzyme is linked to this step in the database
5. a 2,3,4-saturated 3-oxoacyl-CoA + coenzyme A => a 2,3,4-saturated fatty acyl CoA + acetyl-CoA (EC 2.3.1.16; KETOACYLCOATHIOL-RXN)
   enzyme: Acetyl-CoA C-acyltransferase, encoded by Pahal.1G448200, Pahal.9G230200

Genes (14): Pahal.4G358000, Pahal.3G132200, Pahal.3G132400, Pahal.5G482700, Pahal.8G228000, Pahal.4G198000, Pahal.4G317200, Pahal.5G157000, Pahal.5G349700, Pahal.3G313100, Pahal.1G109100, Pahal.1G109200, Pahal.1G448200, Pahal.9G230200
